Malonyl-CoA biosynthesis in Lutibacter agarilyticus

Class: Lipid metabolism. Proteins placed by automatic annotation (unreviewed entries).

Sub-pathway: malonyl-CoA from acetyl-CoA
Step 1 of 1: biotin carboxylase (EC 6.3.4.14). Genes: SAMN06265371_10585 (A0A238X849)
  N(6)-biotinyl-L-lysyl-[protein] + hydrogencarbonate + ATP = N(6)-carboxybiotinyl-L-lysyl-[protein] + ADP + phosphate + H(+) [RHEA:13501]
Step 1 of 1: acetyl-CoA carboxytransferase (EC 2.1.3.15). Genes: accD (SAMN06265371_103412, A0A238WQX0), accA (SAMN06265371_107207, A0A238Y2X2)
  N(6)-carboxybiotinyl-L-lysyl-[protein] + acetyl-CoA = N(6)-biotinyl-L-lysyl-[protein] + malonyl-CoA [RHEA:54728]
